L-arginine biosynthesis in Planococcus lenghuensis

Class: Amino-acid biosynthesis. Proteins placed by automatic annotation (unreviewed entries).

Sub-pathway: carbamoyl phosphate from bicarbonate
Step 1 of 1: carbamoyl-phosphate synthase (glutamine-hydrolyzing) (EC 6.3.5.5). Genes: carA (B0X71_12265, A0A1Q2L1M2), carA (B0X71_17305, A0A1Q2L2P6)
  hydrogencarbonate + L-glutamine + 2 ATP + H2O = carbamoyl phosphate + L-glutamate + 2 ADP + phosphate + 2 H(+) [RHEA:18633]
  L-glutamine + H2O = L-glutamate + NH4(+) [RHEA:15889]
Step 1 of 1: carbamoyl-phosphate synthase (glutamine-hydrolyzing) (EC 6.3.5.5); carbamoyl-phosphate synthase (ammonia) (EC 6.3.4.16). Genes: carB (B0X71_12260, A0A1Q2L022), carB (B0X71_17300, A0A1Q2L2K6)
  hydrogencarbonate + L-glutamine + 2 ATP + H2O = carbamoyl phosphate + L-glutamate + 2 ADP + phosphate + 2 H(+) [RHEA:18633]
  hydrogencarbonate + NH4(+) + 2 ATP = carbamoyl phosphate + 2 ADP + phosphate + 2 H(+) [RHEA:18029]

Sub-pathway: L-arginine from L-ornithine and carbamoyl phosphate
Step 2 of 3: argininosuccinate synthase (EC 6.3.4.5). Genes: argG (B0X71_08095, A0A1Q2KZ31)
  L-citrulline + L-aspartate + ATP = 2-(N(omega)-L-arginino)succinate + AMP + diphosphate + H(+) [RHEA:10932]
Step 3 of 3: argininosuccinate lyase (EC 4.3.2.1). Genes: argH (B0X71_08100, A0A1Q2KXW8)
  2-(N(omega)-L-arginino)succinate = fumarate + L-arginine [RHEA:24020]

Not placed at a step:
Other members. Genes: argR (B0X71_07940, A0A1Q2KXW1)
